Organism: Pelagibaculum spongiae. Proteins placed by automatic annotation (unreviewed entries).

Sub-pathway: GDP-alpha-D-mannose from alpha-D-mannose 1-phosphate (GTP route)
Step 1 of 1: mannose-1-phosphate guanylyltransferase (EC 2.7.7.13). Genes: DC094_06500 (A0A2V1GYE4)
  alpha-D-mannose 1-phosphate + GTP + H(+) = GDP-alpha-D-mannose + diphosphate [RHEA:15229]

Pathway: GDP-alpha-D-mannose biosynthesis (nucleotide-sugar biosynthesis) in Pelagibaculum spongiae.
